EMBL GEMs Mesonia phycicola DSM 21425: Aromatic Compounds Degradation, Toluene Pathway
Organism: Mesonia phycicola DSM 21425
4 reactions and 2 genes.
The model file names no subsystems; reactions are grouped by the subsystem or pathway that their identifiers have in BiGG, VMH, KEGG or MetaCyc, so a group may be only a fragment of its pathway.

reaction | equation | compartment | EC | gene rule | PMID
CAT23DOX: Catechol 2 3 dioxygenase | O2 + Catechol → 2-Hydroxymuconate semialdehyde | cytosol | 1.13.11.2 | - | -
HMSD: 2 Hydroxymuconate semialdehyde | H2O + NAD+ + 2-Hydroxymuconate semialdehyde → 3 H+ + NADH + 2-Hydroxymuconate | cytosol | 1.2.1.85 | WP_073147373.1 | -
4OT: 4 oxalocrotonate tautomerase | 2-Hydroxymuconate ⇌ 4-oxalocrotonate | cytosol | 5.3.2.6 | - | -
4OD: 4 oxalocrotonate decarboxylase | H+ + 4-oxalocrotonate → CO2 + 2-Oxopent-4-enoate | cytosol | - | WP_073151930.1 | -